# Monobactam biosynthesis - Corynebacterium wankanglinii
KEGG pathway cwk00261
Organism: Corynebacterium wankanglinii (Prokaryotes > Bacteria > Actinomycetota > Corynebacterium)
Projected from a reference pathway through KEGG orthologs, so not all of it need apply to this organism.
Class: Metabolism > Biosynthesis of other secondary metabolites

Monobactams are beta-lactam antibiotics containing a monocyclic beta-lactam nucleus, which is structurally different from penicillin and cephalosporin core structures with another fused ring. This diagram shows biosynthesis of nocardicin A, a naturally occurring monobactam, via the pentapeptide formed by condensation of L-4-hydroxyphenylglycine (L-pHPG), L-arginine and L-serine. Other naturally occurring monobactams are also shown but the biosynthetic pathway is not yet fully characterized. Sulfazecin and other 3-aminomonobactamic acid derivatives are derived from serine or threonine, and tabtoxinine-beta-lactam is a phytotoxin. Aztreonam, a synthetic monobactam originally isolated as SQ 26,180 from Chromobacterium violaceum, is the first clinically used monobactam.

Reactions:
* L-Aspartate => 4-Phospho-L-aspartate. ATP + L-Aspartate <=> ADP + 4-Phospho-L-aspartate (R00480, EC 2.7.2.4). Catalysed by aspartate kinase: IA203_01350.
* Pyruvate + L-Aspartate 4-semialdehyde => (2S,4S)-4-Hydroxy-2,3,4,5-tetrahydrodipicolinate. L-Aspartate 4-semialdehyde + Pyruvate <=> (2S,4S)-4-Hydroxy-2,3,4,5-tetrahydrodipicolinate + H2O (R10147, EC 4.3.3.7). Catalysed by 4-hydroxy-tetrahydrodipicolinate synthase: dapA (IA203_07565).
* (2S,4S)-4-Hydroxy-2,3,4,5-tetrahydrodipicolinate => 2,3,4,5-Tetrahydrodipicolinate. 2,3,4,5-Tetrahydrodipicolinate + NAD+ + H2O <=> (2S,4S)-4-Hydroxy-2,3,4,5-tetrahydrodipicolinate + NADH + H+ (R04198, EC 1.17.1.8). Catalysed by 4-hydroxy-tetrahydrodipicolinate reductase: IA203_07575.
* (2S,4S)-4-Hydroxy-2,3,4,5-tetrahydrodipicolinate => 2,3,4,5-Tetrahydrodipicolinate. 2,3,4,5-Tetrahydrodipicolinate + NADP+ + H2O <=> (2S,4S)-4-Hydroxy-2,3,4,5-tetrahydrodipicolinate + NADPH + H+ (R04199, EC 1.17.1.8). Catalysed by 4-hydroxy-tetrahydrodipicolinate reductase: IA203_07575.

Other genes on the map:
* IA203_01355: aspartate-semialdehyde dehydrogenase [K00133; EC 1.2.1.11]
